Organism: Nocardioides iriomotensis. Proteins placed by automatic annotation (unreviewed entries).

Sub-pathway: UDP-N-acetyl-alpha-D-glucosamine from N-acetyl-alpha-D-glucosamine 1-phosphate
Step 1 of 1: UDP-N-acetylglucosamine diphosphorylase (EC 2.7.7.23); glucosamine-1-phosphate N-acetyltransferase (EC 2.3.1.157). Genes: glmU (ETU37_05175, A0A4Q5J5N5)
  N-acetyl-alpha-D-glucosamine 1-phosphate + UTP + H(+) = UDP-N-acetyl-alpha-D-glucosamine + diphosphate [RHEA:13509]
  alpha-D-glucosamine 1-phosphate + acetyl-CoA = N-acetyl-alpha-D-glucosamine 1-phosphate + CoA + H(+) [RHEA:13725]

Pathway: UDP-N-acetyl-alpha-D-glucosamine biosynthesis (nucleotide-sugar biosynthesis) in Nocardioides iriomotensis.
